Fatty acid degradation - Deinococcus aquaticus
KEGG pathway daqu00071
Organism: Deinococcus aquaticus (Prokaryotes > Bacteria > Deinococcota > Deinococcus)
The steps and any description are KEGG's general ones. This genome's genes are matched to them by orthology.
Class: Metabolism > Lipid metabolism

[beta-Oxidation (module M00087, partly present)]
(1) Palmitoyl-CoA => trans-Hexadec-2-enoyl-CoA. Palmitoyl-CoA + FAD <=> trans-Hexadec-2-enoyl-CoA + FADH2 (R01279, EC 1.3.8.7). Catalysed by acyl-CoA dehydrogenase: M8445_12665, M8445_16125.
(2) trans-Hexadec-2-enoyl-CoA <=> (S)-3-Hydroxyhexadecanoyl-CoA. Reaction R04738. No gene is listed for this step.
(3) (S)-3-Hydroxyhexadecanoyl-CoA <=> 3-Oxopalmitoyl-CoA. (S)-3-Hydroxyhexadecanoyl-CoA + NAD+ <=> 3-Oxopalmitoyl-CoA + NADH + H+ (R04737, EC 1.1.1.35). Catalysed by 3-hydroxyacyl-CoA dehydrogenase: M8445_00635, M8445_11320.
(4) 3-Oxopalmitoyl-CoA <=> Tetradecanoyl-CoA + Acetyl-CoA. Tetradecanoyl-CoA + Acetyl-CoA <=> CoA + 3-Oxopalmitoyl-CoA (R03991, EC 2.3.1.16). Catalysed by acetyl-CoA acyltransferase: M8445_00615.
(5) Tetradecanoyl-CoA => trans-Tetradec-2-enoyl-CoA. Tetradecanoyl-CoA + FAD <=> trans-Tetradec-2-enoyl-CoA + FADH2 (R03990, EC 1.3.8.7). Catalysed by acyl-CoA dehydrogenase: M8445_12665, M8445_16125.
(6) trans-Tetradec-2-enoyl-CoA <=> (S)-3-Hydroxytetradecanoyl-CoA. Reaction R04740. No gene is listed for this step.
(7) (S)-3-Hydroxytetradecanoyl-CoA <=> 3-Oxotetradecanoyl-CoA. (S)-3-Hydroxytetradecanoyl-CoA + NAD+ <=> 3-Oxotetradecanoyl-CoA + NADH (R04739, EC 1.1.1.35). Catalysed by 3-hydroxyacyl-CoA dehydrogenase: M8445_00635, M8445_11320.
(8) 3-Oxotetradecanoyl-CoA <=> Lauroyl-CoA + Acetyl-CoA. Lauroyl-CoA + Acetyl-CoA <=> CoA + 3-Oxotetradecanoyl-CoA (R03858, EC 2.3.1.16). Catalysed by acetyl-CoA acyltransferase: M8445_00615.
(9) Lauroyl-CoA => 2-trans-Dodecenoyl-CoA. Lauroyl-CoA + FAD <=> 2-trans-Dodecenoyl-CoA + FADH2 (R03857, EC 1.3.8.7). Catalysed by acyl-CoA dehydrogenase: M8445_12665, M8445_16125.
(10) 2-trans-Dodecenoyl-CoA <=> (S)-3-Hydroxydodecanoyl-CoA. Reaction R04170. No gene is listed for this step.
(11) (S)-3-Hydroxydodecanoyl-CoA <=> 3-Oxododecanoyl-CoA. (S)-3-Hydroxydodecanoyl-CoA + NAD+ <=> 3-Oxododecanoyl-CoA + NADH + H+ (R04741, EC 1.1.1.35). Catalysed by 3-hydroxyacyl-CoA dehydrogenase: M8445_00635, M8445_11320.
(12) 3-Oxododecanoyl-CoA <=> Decanoyl-CoA + Acetyl-CoA. Decanoyl-CoA + Acetyl-CoA <=> CoA + 3-Oxododecanoyl-CoA (R04742, EC 2.3.1.16). Catalysed by acetyl-CoA acyltransferase: M8445_00615.
(13) Decanoyl-CoA => trans-Dec-2-enoyl-CoA. Decanoyl-CoA + FAD <=> trans-Dec-2-enoyl-CoA + FADH2 (R04754, EC 1.3.8.7). Catalysed by acyl-CoA dehydrogenase: M8445_12665, M8445_16125.
(14) trans-Dec-2-enoyl-CoA <=> (S)-Hydroxydecanoyl-CoA. Reaction R04744. No gene is listed for this step.
(15) (S)-Hydroxydecanoyl-CoA <=> 3-Oxodecanoyl-CoA. (S)-Hydroxydecanoyl-CoA + NAD+ <=> 3-Oxodecanoyl-CoA + NADH + H+ (R04743, EC 1.1.1.35). Catalysed by 3-hydroxyacyl-CoA dehydrogenase: M8445_00635, M8445_11320.
(16) 3-Oxodecanoyl-CoA <=> Octanoyl-CoA + Acetyl-CoA. Octanoyl-CoA + Acetyl-CoA <=> CoA + 3-Oxodecanoyl-CoA (R03778, EC 2.3.1.16). Catalysed by acetyl-CoA acyltransferase: M8445_00615.
(17) Octanoyl-CoA => trans-Oct-2-enoyl-CoA. Octanoyl-CoA + FAD <=> trans-Oct-2-enoyl-CoA + FADH2 (R03777, EC 1.3.8.7). Catalysed by acyl-CoA dehydrogenase: M8445_12665, M8445_16125.
(18) trans-Oct-2-enoyl-CoA <=> (S)-3-Hydroxyoctanoyl-CoA. Reaction R04746. No gene is listed for this step.
(19) (S)-3-Hydroxyoctanoyl-CoA <=> 3-Oxooctanoyl-CoA. (S)-3-Hydroxyoctanoyl-CoA + NAD+ <=> 3-Oxooctanoyl-CoA + NADH + H+ (R04745, EC 1.1.1.35). Catalysed by 3-hydroxyacyl-CoA dehydrogenase: M8445_00635, M8445_11320.
(20) 3-Oxooctanoyl-CoA <=> Hexanoyl-CoA + Acetyl-CoA. Hexanoyl-CoA + Acetyl-CoA <=> CoA + 3-Oxooctanoyl-CoA (R04747, EC 2.3.1.16). Catalysed by acetyl-CoA acyltransferase: M8445_00615.
(21) Hexanoyl-CoA => trans-Hex-2-enoyl-CoA. Hexanoyl-CoA + FAD <=> trans-Hex-2-enoyl-CoA + FADH2 (R04751, EC 1.3.8.7). Catalysed by acyl-CoA dehydrogenase: M8445_12665, M8445_16125.
(22) trans-Hex-2-enoyl-CoA <=> (S)-Hydroxyhexanoyl-CoA. Reaction R04749. No gene is listed for this step.
(23) (S)-Hydroxyhexanoyl-CoA <=> 3-Oxohexanoyl-CoA. (S)-Hydroxyhexanoyl-CoA + NAD+ <=> 3-Oxohexanoyl-CoA + NADH + H+ (R04748, EC 1.1.1.35). Catalysed by 3-hydroxyacyl-CoA dehydrogenase: M8445_00635, M8445_11320.
(24) 3-Oxohexanoyl-CoA <=> Butanoyl-CoA + Acetyl-CoA. Acetyl-CoA + Butanoyl-CoA <=> CoA + 3-Oxohexanoyl-CoA (R01177, EC 2.3.1.16, 2.3.1.9). Catalysed by acetyl-CoA C-acetyltransferase: M8445_08650, M8445_10995, M8445_11330; acetyl-CoA acyltransferase: M8445_00615.
(25) Butanoyl-CoA => Crotonoyl-CoA. Butanoyl-CoA + FAD <=> FADH2 + Crotonoyl-CoA (R01175, EC 1.3.8.7). Catalysed by acyl-CoA dehydrogenase: M8445_12665, M8445_16125.
(26) Crotonoyl-CoA <=> (S)-3-Hydroxybutanoyl-CoA. Reaction R03026. No gene is listed for this step.
(27) (S)-3-Hydroxybutanoyl-CoA <=> Acetoacetyl-CoA. (S)-3-Hydroxybutanoyl-CoA + NAD+ <=> Acetoacetyl-CoA + NADH + H+ (R01975, EC 1.1.1.35). Catalysed by 3-hydroxyacyl-CoA dehydrogenase: M8445_00635, M8445_11320.
(28) Acetoacetyl-CoA <=> Acetyl-CoA. 2 Acetyl-CoA <=> CoA + Acetoacetyl-CoA (R00238, EC 2.3.1.16, 2.3.1.9). Catalysed by acetyl-CoA C-acetyltransferase: M8445_08650, M8445_10995, M8445_11330; acetyl-CoA acyltransferase: M8445_00615.

[Further reactions]
  Hexadecanoic acid <=> Palmitoyl-CoA. ATP + Hexadecanoic acid + CoA <=> AMP + Palmitoyl-CoA + Diphosphate (R01280, EC 6.2.1.3). Catalysed by long-chain-fatty-acid---CoA ligase: M8445_00520.
  Glutaryl-CoA => Crotonoyl-CoA. Glutaryl-CoA + FAD <=> FADH2 + Crotonoyl-CoA + CO2 (R02487, EC 1.3.8.6). Catalysed by glutaryl-CoA dehydrogenase: M8445_14055, M8445_16480.
  Aldehyde <=> Fatty acid. Aldehyde + NAD+ + H2O <=> Fatty acid + NADH + H+ (R00631, EC 1.2.1.3). Catalysed by aldehyde dehydrogenase (NAD+): M8445_07205.

[Modules complete in this genome]
  beta-Oxidation, acyl-CoA synthesis (M00086)
